Benzoate degradation in Methylobacterium populi BJ001
Subsystem of AGORA2 Methylobacterium populi BJ001, a genome-scale metabolic model of Methylobacterium populi BJ001, version 2.01. It holds 3 reactions and 3 genes.
Reactions are grouped by the subsystem they have in other AGORA2 strains.

1. 4-oxalocrotonate tautomerase (2HMCOXT), EC 5.3.2.6
   2-Hydroxymuconate ⇌ 4-Oxalocrotonate  (cytoplasm)
   Genes: g.1485.peg.872
   MetaNetX MNXR59574

2. muconate cycloisomerase (MUCCYCI), EC 5.5.1.1
   cis,cis-Muconate + H+ ⇌ mucolactone  (cytoplasm)
   Genes: g.1485.peg.2720
   MetaNetX MNXR3656

3. 3-oxoadipate enol-lactone hydrolase (OXOAEL), EC 3.1.1.24
   5-Oxo-4,5-dihydrofuran-2-acetate + H2O → 3-Oxoadipate + H+  (cytoplasm)
   Genes: g.1485.peg.3632
   MetaNetX MNXR4008